Target: NFATC2IP
Organism: Homo sapiens
Evidence: text mining, prediction, high-throughput screens or automatic expansion of pathway diagrams; not curated as such by hand
Identifier: Q8NCF5
Protein name: NFATC2-interacting protein

Text-mined or predicted regulation:
- TRPV6 (Transient receptor potential cation channel subfamily V member 6) acts on NFATC2IP [REACH; PMID 34265397]
- FOS (Protein c-Fos) regulates transcription of NFATC2IP [ENCODE-proximal, PAZAR, DoRothEA confidence D; PMID 20139302]
- NFATC1 (Nuclear factor of activated T-cells, cytoplasmic 1) induces transcription of NFATC2IP [ExTRI; PMID 22105856]
- NFATC2 (Nuclear factor of activated T-cells, cytoplasmic 2) induces transcription of NFATC2IP [ExTRI; PMID 22105856]
- Transcription factors without a cited paper, each regulates transcription of NFATC2IP: CEBPA, CTCF, EGR1, ESR1, ETS1, FOXP1, GATA3, MITF, STAT1, TFAP2C [PAZAR, DoRothEA confidence D]; CEBPZ, DEAF1, IRF3 [ReMap, DoRothEA confidence D]; E2F4 [PAZAR, ReMap, DoRothEA confidence B]; NFYA [ENCODE-proximal, ReMap, DoRothEA confidence D]; PBX3, SP1, SP2 [ENCODE-proximal]
- Phosphorylation at Ser204 by TRPV6 [REACH; PMID 34265397]